RNA polymerase - Comamonas piscis
KEGG pathway cpis03020
Organism: Comamonas piscis (Prokaryotes > Bacteria > Betaproteobacteria > Comamonas)
Derived from the reference map by orthology, which does not show that the pathway is active here.
Only part of this genome's gene assignments is listed here.
Class: Genetic Information Processing > Transcription

## Genes
rpoA (HS961_22785): DNA-directed RNA polymerase subunit alpha [K03040; EC 2.7.7.6]
rpoB (HS961_00415): DNA-directed RNA polymerase subunit beta [K03043; EC 2.7.7.6]
rpoC (HS961_00410): DNA-directed RNA polymerase subunit beta' [K03046; EC 2.7.7.6]
